# Monobactam biosynthesis - Paenibacillus mucilaginosus KNP414
KEGG pathway pms00261
Organism: Paenibacillus mucilaginosus KNP414 (Prokaryotes > Bacteria > Bacilli > Paenibacillus)
Derived from the reference map by orthology, which does not show that the pathway is active here.
Class: Metabolism > Biosynthesis of other secondary metabolites

Monobactams are beta-lactam antibiotics containing a monocyclic beta-lactam nucleus, which is structurally different from penicillin and cephalosporin core structures with another fused ring. This diagram shows biosynthesis of nocardicin A, a naturally occurring monobactam, via the pentapeptide formed by condensation of L-4-hydroxyphenylglycine (L-pHPG), L-arginine and L-serine. Other naturally occurring monobactams are also shown but the biosynthetic pathway is not yet fully characterized. Sulfazecin and other 3-aminomonobactamic acid derivatives are derived from serine or threonine, and tabtoxinine-beta-lactam is a phytotoxin. Aztreonam, a synthetic monobactam originally isolated as SQ 26,180 from Chromobacterium violaceum, is the first clinically used monobactam.

## Reactions
- L-Aspartate => 4-Phospho-L-aspartate. ATP + L-Aspartate <=> ADP + 4-Phospho-L-aspartate (R00480, EC 2.7.2.4). Catalysed by aspartate kinase: lysC (KNP414_02658), dapG (KNP414_05757).
- Sulfate => Adenylyl sulfate. ATP + Sulfate <=> Diphosphate + Adenylyl sulfate (R00529, EC 2.7.7.4). Catalysed by sulfate adenylyltransferase: sat (KNP414_07495).
- Pyruvate + L-Aspartate 4-semialdehyde => (2S,4S)-4-Hydroxy-2,3,4,5-tetrahydrodipicolinate. L-Aspartate 4-semialdehyde + Pyruvate <=> (2S,4S)-4-Hydroxy-2,3,4,5-tetrahydrodipicolinate + H2O (R10147, EC 4.3.3.7). Catalysed by 4-hydroxy-tetrahydrodipicolinate synthase: KNP414_04704, KNP414_04754, KNP414_04863, KNP414_06296, KNP414_04896, dapA (KNP414_05756).
- (2S,4S)-4-Hydroxy-2,3,4,5-tetrahydrodipicolinate => 2,3,4,5-Tetrahydrodipicolinate. 2,3,4,5-Tetrahydrodipicolinate + NAD+ + H2O <=> (2S,4S)-4-Hydroxy-2,3,4,5-tetrahydrodipicolinate + NADH + H+ (R04198, EC 1.17.1.8). Catalysed by 4-hydroxy-tetrahydrodipicolinate reductase: dapB (KNP414_02816).
- (2S,4S)-4-Hydroxy-2,3,4,5-tetrahydrodipicolinate => 2,3,4,5-Tetrahydrodipicolinate. 2,3,4,5-Tetrahydrodipicolinate + NADP+ + H2O <=> (2S,4S)-4-Hydroxy-2,3,4,5-tetrahydrodipicolinate + NADPH + H+ (R04199, EC 1.17.1.8). Catalysed by 4-hydroxy-tetrahydrodipicolinate reductase: dapB.

## Other genes on the map
- KNP414_06141: aspartate-semialdehyde dehydrogenase [K00133; EC 1.2.1.11]
- asd (KNP414_05758): Asd [K00133; EC 1.2.1.11]
